Organism: Aquilegia coerulea
Source: PlantRegMap
Method: promoter scan with the factor's binding motif, no further support

Genes with the motif in their promoter (704):
Aqcoe6G124700, Aqcoe1G002800, Aqcoe4G137400, Aqcoe1G176500, Aqcoe3G192400, Aqcoe1G456600, Aqcoe4G194600, Aqcoe1G033900, Aqcoe7G385300, Aqcoe3G085300, Aqcoe2G032100, Aqcoe7G352500, Aqcoe4G063800, Aqcoe4G240400, Aqcoe3G166400, Aqcoe3G439400, Aqcoe7G088900, Aqcoe6G210400, Aqcoe7G220900, Aqcoe3G362000, Aqcoe6G234000, Aqcoe7G010000, Aqcoe6G048400, Aqcoe3G036400, Aqcoe3G383100,
Aqcoe7G160000, Aqcoe2G201900, Aqcoe2G356800, Aqcoe3G295900, Aqcoe6G321400, Aqcoe1G110100, Aqcoe2G128400, Aqcoe2G290200, Aqcoe7G287000, Aqcoe2G036400, Aqcoe1G301800, Aqcoe3G437800, Aqcoe3G336700, Aqcoe5G191200, Aqcoe6G089900, Aqcoe3G246000, Aqcoe7G250800, Aqcoe4G201600, Aqcoe2G359200, Aqcoe5G161100, Aqcoe1G437800, Aqcoe2G208300, Aqcoe6G323400, Aqcoe4G117200, Aqcoe2G086800,
Aqcoe5G473300, Aqcoe2G406300, Aqcoe4G286300, Aqcoe2G286900, Aqcoe7G336300, Aqcoe4G152500, Aqcoe3G205200, Aqcoe5G433200, Aqcoe3G317800, Aqcoe7G179500, Aqcoe3G381700, Aqcoe4G191900, Aqcoe2G195500, Aqcoe3G044300, Aqcoe1G117200, Aqcoe2G434700, Aqcoe5G180800, Aqcoe6G109600, Aqcoe6G097300, Aqcoe5G403400, Aqcoe5G012400, Aqcoe6G226200, Aqcoe5G409600, Aqcoe4G245500, Aqcoe6G254700,
Aqcoe4G196400, Aqcoe3G383200, Aqcoe4G027900, Aqcoe3G143500, Aqcoe6G114900, Aqcoe7G078100, Aqcoe5G348400, Aqcoe1G233600, Aqcoe4G031500, Aqcoe3G421300, Aqcoe1G035700, Aqcoe5G429400, Aqcoe5G010600, Aqcoe4G246500, Aqcoe1G491800, Aqcoe3G076900, Aqcoe6G196400, Aqcoe1G186400, Aqcoe3G033200, Aqcoe2G235500, Aqcoe5G269800, Aqcoe1G080400, Aqcoe3G385700, Aqcoe6G286900, Aqcoe5G213400,
Aqcoe3G183300, Aqcoe5G285400, Aqcoe2G315500, Aqcoe6G103100, Aqcoe2G233100, Aqcoe1G068300, Aqcoe6G178100, Aqcoe4G188800, Aqcoe4G050500, Aqcoe3G380200, Aqcoe5G477100, Aqcoe5G078600, Aqcoe5G153900, Aqcoe7G082200, Aqcoe7G009200, Aqcoe1G097600, Aqcoe1G496300, Aqcoe5G112200, Aqcoe1G360500, Aqcoe5G115200, Aqcoe3G161500, Aqcoe1G326000, Aqcoe7G071900, Aqcoe7G392500, Aqcoe3G438100,
Aqcoe7G422200, Aqcoe2G016100, Aqcoe4G091900, Aqcoe2G370200, Aqcoe7G153900, Aqcoe6G093000, Aqcoe1G086200, Aqcoe7G162600, Aqcoe1G464500, Aqcoe1G219500, Aqcoe5G396700, Aqcoe5G234600, Aqcoe1G047900, Aqcoe4G063400, Aqcoe2G436500, Aqcoe3G162300, Aqcoe4G009900, Aqcoe3G163600, Aqcoe2G144900, Aqcoe2G183000, Aqcoe3G005500, Aqcoe5G032700, Aqcoe2G377000, Aqcoe5G470700, Aqcoe2G438600,
Aqcoe5G473000, Aqcoe3G188900, Aqcoe4G184100, Aqcoe3G025200, Aqcoe3G285800, Aqcoe6G037700, Aqcoe7G083900, Aqcoe1G384600, Aqcoe5G017400, Aqcoe1G035600, Aqcoe2G378000, Aqcoe4G167000, Aqcoe6G154100, Aqcoe6G155400, Aqcoe5G133400, Aqcoe1G383900, Aqcoe6G139600, Aqcoe1G262400, Aqcoe1G274100, Aqcoe4G127200, Aqcoe2G308900, Aqcoe2G423700, Aqcoe5G381500, Aqcoe4G293300, Aqcoe1G390500,
Aqcoe6G290300, Aqcoe5G017300, Aqcoe2G049900, Aqcoe3G279400, Aqcoe1G227600, Aqcoe2G047000, Aqcoe1G139400, Aqcoe1G487100, Aqcoe1G430700, Aqcoe5G093900, Aqcoe5G214000, Aqcoe5G443500, Aqcoe7G166200, Aqcoe4G269000, Aqcoe6G258700, Aqcoe1G372900, Aqcoe6G097800, Aqcoe3G247200, Aqcoe7G183300, Aqcoe1G358000, Aqcoe2G130700, Aqcoe3G080300, Aqcoe4G008200, Aqcoe3G112900, Aqcoe2G368100,
Aqcoe6G131400, Aqcoe0017s0010, Aqcoe6G203900, Aqcoe3G081300, Aqcoe5G286900, Aqcoe5G133100, Aqcoe6G284200, Aqcoe1G166500, Aqcoe1G365500, Aqcoe5G380800, Aqcoe6G096700, Aqcoe7G255900, Aqcoe3G426500, Aqcoe6G114500, Aqcoe1G201700, Aqcoe1G215600, Aqcoe1G356700, Aqcoe1G107300, Aqcoe1G499600, Aqcoe2G365500, Aqcoe5G414700, Aqcoe3G196000, Aqcoe6G015900, Aqcoe7G055600, Aqcoe1G156600,
Aqcoe7G110700, Aqcoe3G395800, Aqcoe2G292000, Aqcoe1G357300, Aqcoe7G176100, Aqcoe2G410800, Aqcoe5G157600, Aqcoe6G226900, Aqcoe4G255900, Aqcoe1G438800, Aqcoe1G342900, Aqcoe1G315800, Aqcoe7G168400, Aqcoe3G430800, Aqcoe3G277600, Aqcoe6G020200, Aqcoe3G295800, Aqcoe7G146100, Aqcoe5G080200, Aqcoe5G478400, Aqcoe2G068000, Aqcoe7G197500, Aqcoe7G140700, Aqcoe1G032400, Aqcoe3G407000,
Aqcoe2G191300, Aqcoe3G286800, Aqcoe7G015100, Aqcoe2G406400, Aqcoe2G061400, Aqcoe7G206100, Aqcoe1G411100, Aqcoe3G245800, Aqcoe6G281400, Aqcoe3G428300, Aqcoe1G472200, Aqcoe1G310400, Aqcoe7G238800, Aqcoe1G488100, Aqcoe5G117700, Aqcoe3G393700, Aqcoe7G143500, Aqcoe1G070900, Aqcoe7G360300, Aqcoe4G003100, Aqcoe3G018400, Aqcoe2G110500, Aqcoe4G218700, Aqcoe6G323300, Aqcoe4G088100,
Aqcoe4G210200, Aqcoe2G405200, Aqcoe7G313000, Aqcoe7G109800, Aqcoe1G472500, Aqcoe7G223800, Aqcoe5G465200, Aqcoe1G436700, Aqcoe5G222800, Aqcoe6G026300, Aqcoe1G472100, Aqcoe3G328800, Aqcoe2G156300, Aqcoe2G413800, Aqcoe1G239400, Aqcoe6G029100, Aqcoe6G017200, Aqcoe4G194300, Aqcoe0012s0002, Aqcoe2G112400, Aqcoe1G401300, Aqcoe2G202900, Aqcoe2G301200, Aqcoe2G341500, Aqcoe3G239300,
Aqcoe6G002200, Aqcoe1G346500, Aqcoe6G155100, Aqcoe2G346900, Aqcoe6G210500, Aqcoe2G182900, Aqcoe5G353100, Aqcoe7G155600, Aqcoe7G155200, Aqcoe3G194000, Aqcoe7G234600, Aqcoe4G209700, Aqcoe1G021500, Aqcoe1G360900, Aqcoe1G487200, Aqcoe1G261800, Aqcoe5G099700, Aqcoe6G271600, Aqcoe5G012300, Aqcoe2G292100, Aqcoe7G038100, Aqcoe3G321200, Aqcoe1G026000, Aqcoe2G074100, Aqcoe6G167800,
Aqcoe2G289900, Aqcoe4G086100, Aqcoe5G173700, Aqcoe5G411700, Aqcoe5G144100, Aqcoe6G190000, Aqcoe7G220600, Aqcoe2G143100, Aqcoe3G056400, Aqcoe5G352800, Aqcoe4G304100, Aqcoe5G048900, Aqcoe7G373600, Aqcoe3G019800, Aqcoe2G282800, Aqcoe6G246800, Aqcoe1G034000, Aqcoe1G187200, Aqcoe6G158100, Aqcoe6G203500, Aqcoe2G246000, Aqcoe4G268800, Aqcoe3G009500, Aqcoe1G479200, Aqcoe5G256200,
Aqcoe1G383600, Aqcoe2G369600, Aqcoe7G136500, Aqcoe6G323100, Aqcoe3G400600, Aqcoe6G061200, Aqcoe3G269400, Aqcoe3G094600, Aqcoe7G254800, Aqcoe3G216200, Aqcoe3G081500, Aqcoe5G310500, Aqcoe1G355400, Aqcoe5G003000, Aqcoe1G206600, Aqcoe7G439100, Aqcoe2G102700, Aqcoe6G326200, Aqcoe5G070300, Aqcoe7G252400, Aqcoe5G027700, Aqcoe4G069700, Aqcoe4G184400, Aqcoe4G298000, Aqcoe3G381500,
Aqcoe3G162600, Aqcoe4G178900, Aqcoe6G105400, Aqcoe3G121100, Aqcoe2G285400, Aqcoe4G004000, Aqcoe2G000600, Aqcoe3G029100, Aqcoe6G125500, Aqcoe2G386100, Aqcoe5G338600, Aqcoe7G132700, Aqcoe2G218400, Aqcoe4G064900, Aqcoe5G368700, Aqcoe2G379800, Aqcoe5G219900, Aqcoe3G160100, Aqcoe2G343500, Aqcoe2G123500, Aqcoe2G430200, Aqcoe7G425900, Aqcoe5G161600, Aqcoe1G230400, Aqcoe5G368800,
Aqcoe1G234600, Aqcoe2G206400, Aqcoe7G365300, Aqcoe3G143400, Aqcoe3G009400, Aqcoe6G037900, Aqcoe1G007300, Aqcoe5G360500, Aqcoe3G065200, Aqcoe1G446600, Aqcoe1G178800, Aqcoe2G379300, Aqcoe7G171600, Aqcoe6G294000, Aqcoe1G391600, Aqcoe3G018300, Aqcoe5G170200, Aqcoe1G238300, Aqcoe1G061200, Aqcoe4G128100, Aqcoe1G068000, Aqcoe5G139200, Aqcoe6G088900, Aqcoe2G147100, Aqcoe3G148000,
Aqcoe6G202900, Aqcoe2G286400, Aqcoe7G336900, Aqcoe1G315400, Aqcoe2G064600, Aqcoe3G040900, Aqcoe4G173900, Aqcoe7G089400, Aqcoe5G177400, Aqcoe3G388000, Aqcoe3G286900, Aqcoe7G269300, Aqcoe5G048100, Aqcoe7G270200, Aqcoe1G389700, Aqcoe1G380200, Aqcoe3G312000, Aqcoe5G011600, Aqcoe3G043300, Aqcoe3G170700, Aqcoe5G326400, Aqcoe5G301500, Aqcoe6G129900, Aqcoe1G348400, Aqcoe1G451400,
Aqcoe7G308000, Aqcoe4G284600, Aqcoe2G301100, Aqcoe1G038200, Aqcoe3G335000, Aqcoe5G306700, Aqcoe7G373500, Aqcoe6G323000, Aqcoe1G190800, Aqcoe1G196300, Aqcoe4G085300, Aqcoe5G059300, Aqcoe5G056500, Aqcoe3G043100, Aqcoe4G211000, Aqcoe5G231300, Aqcoe1G040700, Aqcoe6G162900, Aqcoe2G176800, Aqcoe5G222600, Aqcoe1G071700, Aqcoe5G115000, Aqcoe5G067500, Aqcoe7G227500, Aqcoe5G214800,
Aqcoe5G416300, Aqcoe2G408000, Aqcoe1G352600, Aqcoe6G168700, Aqcoe5G352200, Aqcoe1G186100, Aqcoe5G294300, Aqcoe2G350900, Aqcoe3G124900, Aqcoe1G319400, Aqcoe6G184700, Aqcoe5G362300, Aqcoe3G021000, Aqcoe2G236300, Aqcoe3G102200, Aqcoe4G259900, Aqcoe7G126900, Aqcoe1G254100, Aqcoe3G171700, Aqcoe7G155500, Aqcoe6G044800, Aqcoe7G009000, Aqcoe5G078900, Aqcoe3G408500, Aqcoe6G009800,
Aqcoe1G282100, Aqcoe5G055700, Aqcoe6G082700, Aqcoe3G049700, Aqcoe2G370300, Aqcoe1G476400, Aqcoe6G149400, Aqcoe7G381900, Aqcoe7G377200, Aqcoe1G071000, Aqcoe7G439300, Aqcoe7G298700, Aqcoe7G176700, Aqcoe3G352900, Aqcoe6G130500, Aqcoe1G235500, Aqcoe5G059200, Aqcoe1G090000, Aqcoe3G341200, Aqcoe5G261600, Aqcoe5G210400, Aqcoe5G361000, Aqcoe5G180500, Aqcoe1G165200, Aqcoe1441s0001,
Aqcoe1G355900, Aqcoe5G161900, Aqcoe7G096800, Aqcoe7G284400, Aqcoe6G184200, Aqcoe1G028200, Aqcoe2G375800, Aqcoe7G167700, Aqcoe4G206800, Aqcoe1G290800, Aqcoe4G129900, Aqcoe1G460000, Aqcoe5G408600, Aqcoe3G008000, Aqcoe5G246900, Aqcoe1G382700, Aqcoe3G379800, Aqcoe5G163300, Aqcoe3G407100, Aqcoe7G184500, Aqcoe5G145900, Aqcoe6G111900, Aqcoe1G121600, Aqcoe2G103300, Aqcoe7G266400,
Aqcoe1G470600, Aqcoe7G149400, Aqcoe1G232800, Aqcoe5G258400, Aqcoe5G000200, Aqcoe4G272900, Aqcoe1G428800, Aqcoe3G226500, Aqcoe2G005900, Aqcoe1G055300, Aqcoe3G231200, Aqcoe1G248800, Aqcoe2G434800, Aqcoe2G135800, Aqcoe1G181500, Aqcoe3G315700, Aqcoe2G224500, Aqcoe1G427500, Aqcoe7G079900, Aqcoe1G219200, Aqcoe1G056500, Aqcoe1G157100, Aqcoe1G488900, Aqcoe7G207900, Aqcoe5G383100,
Aqcoe2G429200, Aqcoe1G321300, Aqcoe5G429600, Aqcoe2G144600, Aqcoe5G204400, Aqcoe1G494100, Aqcoe1G339600, Aqcoe3G150900, Aqcoe6G265100, Aqcoe7G348300, Aqcoe1G108600, Aqcoe2G191200, Aqcoe5G309000, Aqcoe6G214300, Aqcoe2G004100, Aqcoe6G263300, Aqcoe2G110200, Aqcoe5G199200, Aqcoe3G194500, Aqcoe1G122600, Aqcoe5G329000, Aqcoe5G303000, Aqcoe7G017100, Aqcoe3G205100, Aqcoe3G370100,
Aqcoe1G404800, Aqcoe2G429600, Aqcoe7G245400, Aqcoe1G478400, Aqcoe7G336700, Aqcoe6G230000, Aqcoe1G002700, Aqcoe7G072000, Aqcoe2G155400, Aqcoe6G043100, Aqcoe1G286900, Aqcoe4G102500, Aqcoe2G099600, Aqcoe2G349500, Aqcoe3G117300, Aqcoe7G297900, Aqcoe6G163000, Aqcoe3G363000, Aqcoe2G281200, Aqcoe5G046600, Aqcoe1G088200, Aqcoe7G239100, Aqcoe3G171300, Aqcoe7G107200, Aqcoe1G228200,
Aqcoe1G206500, Aqcoe1G138700, Aqcoe3G180800, Aqcoe7G336100, Aqcoe6G181800, Aqcoe3G129500, Aqcoe6G142300, Aqcoe2G227100, Aqcoe3G227300, Aqcoe7G006300, Aqcoe0008s0006, Aqcoe4G044400, Aqcoe1G184100, Aqcoe2G004500, Aqcoe2G217700, Aqcoe1G242100, Aqcoe2G359100, Aqcoe2G404200, Aqcoe2G223300, Aqcoe7G399400, Aqcoe6G214400, Aqcoe3G257000, Aqcoe7G034000, Aqcoe3G336300, Aqcoe6G027600,
Aqcoe7G014600, Aqcoe6G184800, Aqcoe6G203400, Aqcoe7G439200, Aqcoe6G132800, Aqcoe1G121100, Aqcoe6G300200, Aqcoe7G210900, Aqcoe1G406000, Aqcoe3G391200, Aqcoe5G270700, Aqcoe7G060800, Aqcoe1G008200, Aqcoe2G081500, Aqcoe5G139300, Aqcoe1G082200, Aqcoe6G071600, Aqcoe5G040200, Aqcoe7G306800, Aqcoe3G300100, Aqcoe2G074800, Aqcoe7G121300, Aqcoe2G196700, Aqcoe4G314100, Aqcoe3G381800,
Aqcoe5G342300, Aqcoe6G289000, Aqcoe2G158800, Aqcoe4G240000, Aqcoe3G252400, Aqcoe5G005700, Aqcoe5G477400, Aqcoe4G096200, Aqcoe2G106100, Aqcoe3G308200, Aqcoe5G292800, Aqcoe6G188600, Aqcoe1G048000, Aqcoe1G220700, Aqcoe6G326100, Aqcoe7G003800, Aqcoe1G349400, Aqcoe5G406700, Aqcoe3G392400, Aqcoe3G252200, Aqcoe1G497900, Aqcoe7G170600, Aqcoe6G068200, Aqcoe1G340700, Aqcoe2G435800,
Aqcoe5G066000, Aqcoe1G022200, Aqcoe5G470800, Aqcoe2G196800

Regulon: Aqcoe1G240000 targets
